Organism: Carpinus fangiana
Source: MapMan bin assignment (PLAZA 5.0)

Genes assigned to this bin (2):
- Cfa005371
- Cfa024410

MapMan bin: Protein biosynthesis > ribosome biogenesis > small ribosomal subunit (SSU) > SSU processome > pre-40S ribosomal subunit nuclear assembly > assembly factor (NOC4)
Identifier: 17.1.3.2.1.13
Parent bin: Protein biosynthesis > ribosome biogenesis > small ribosomal subunit (SSU) > SSU processome > pre-40S ribosomal subunit nuclear assembly
